EMBL GEMs Novosphingobium acidiphilum DSM 19966, a genome-scale metabolic model of Novosphingobium acidiphilum DSM 19966: subsystems with one or two reactions
The model file names no subsystems; reactions are grouped by the subsystem or pathway that their identifiers have in BiGG, VMH, KEGG or MetaCyc, so a group may be only a fragment of its pathway.

Benzoate degradation
- CoA + 3-Oxoadipyl-CoA → Acetyl-CoA + Succinyl-CoA in the cytosol. 3-oxoadipyl-CoA thiolase (EC 2.3.1.174), encoded by WP_028639552.1.

Urea cycle and metabolism of amino groups
- 4-Aminobutanal + H2O + NADP+ → 4-Aminobutanoate + 2 H+ + NADPH in the cytosol. 4-Aminobutyraldehyde:NAD+ oxidoreductase (EC 1.2.1.3), encoded by WP_028641025.1.

Aminosugars metabolism
- N-Acetyl-D-glucosamine 6-phosphate ⇌ N-Acetyl-D-glucosamine 1-phosphate in the cytosol. Phosphoacetylglucosamine mutase (EC 5.4.2.3), no gene assigned.

Carbohydrate Metabolism
- (S)-2-Acetolactate + H+ → CO2 + R Acetoin in the cytosol. Acetolactate decarboxylase (EC 4.1.1.5), no gene assigned.

Propanoate metabolism
- ATP + CoA + Propionate (n-C3:0) → AMP + Propanoyl-CoA + Diphosphate in the cytosol. Acetyl-CoA synthase (propionate) (EC 6.2.1.17), encoded by WP_036522020.1.

Nucleotide Metabolism
- AMP + Inorganic triphosphate ⇌ ADP + Diphosphate in the cytosol. Adenylate kinase (Inorganic triphosphate) (EC 2.7.4.3), encoded by WP_036519814.1.
- ATP + Ammonium + UTP → ADP + CTP + 2 H+ + Phosphate in the cytosol. CTP synthase  NH3 (EC 6.3.4.2), encoded by WP_028640299.1.

Thiamine metabolism
- 5-amino-1-(5-phospho-D-ribosyl)imidazole + 2 H+ → 4-Amino-5-hydroxymethyl-2-methylpyrimidine + Glycolaldehyde + Phosphate in the cytosol. 4 amino 5 hydroxymethyl 2 methylpyrimidine synthetase, no gene assigned.
- H2O + Thiamin → 4-Amino-5-hydroxymethyl-2-methylpyrimidine + 4-Methyl-5-(2-hydroxyethyl)-thiazole + H+ in the cytosol. Thiaminase (EC 3.5.99.2), no gene assigned.

Purine metabolism (De novo)
- 5-amino-1-(5-phospho-D-ribosyl)imidazole + ATP + CO2 + H2O → 5-amino-1-(5-phospho-D-ribosyl)imidazole-4-carboxylate + ADP + 2 H+ + Phosphate in the cytosol. Phosphoribosylaminoimidazole carboxylase  ATP dependent, encoded by WP_028641059.1 and WP_028641060.1.

Glycerolipid metabolism
- D-Glyceraldehyde + H+ + NADPH → Glycerol + NADP+ in the cytosol. Alcohol dehydrogenase  glycerol  NADP (EC 1.1.1.72), encoded by WP_028641148.1.
- D-Glyceraldehyde + H2O + NAD+ → (R)-Glycerate + 2 H+ + NADH in the cytosol. D-Glyceraldehyde dehydrogenase (EC 1.2.1.3), encoded by WP_028641025.1 or WP_028641471.1 or WP_051280892.1.

Redox Metabolism
- Formaldehyde + H2O + NAD+ → Formate + 2 H+ + NADH in the cytosol. Aldehyde dehydrogenase  formaldehyde  NAD (EC 1.2.1.46), encoded by WP_028640625.1 or WP_028641471.1 or WP_051280892.1.

Starch metabolism
- 199 H2O + Amylose (n=300 repeat units, alpha-1,4-glc) → 100 D-Glucose + 100 Maltose in the extracellular space. Amylose hydrolysis by alpha-1,4-amylase, encoded by WP_051280599.1.

Alternate Carbon and Nitrogen source, Amines and Polyamines Metabolism
- Betaine aldehyde + H2O + NADP+ → Glycine betaine + 2 H+ + NADPH in the cytosol. Betaine-aldehyde dehydrogenase (EC 1.2.1.8), no gene assigned.

Other Amino Acid Metabolism
- Choline + NAD+ → Betaine aldehyde + H+ + NADH in the cytosol. Choline dehydrogenase (EC 1.1.1.1), encoded by WP_028639508.1.
- L-Alanine + Reduced glutathione → Cys-Gly + 5 L Glutamyl L alanine in the cytosol. G glutamyltransferase (EC 2.3.2.2), encoded by WP_028641245.1 and WP_036520140.1.

Putative Transporters
- Cyanate [extracellular space] + H+ [extracellular space] → Cyanate [cytosol] + H+ [cytosol]. Cyanate transport via proton symport, no gene assigned.
- D-Glucarate [extracellular space] + H+ [extracellular space] ⇌ D-Glucarate [cytosol] + H+ [cytosol]. D-glucarate transport via proton symport, reversible, encoded by WP_051279998.1.

Pyrimidine metabolism
- CTP + H+ + H2O → Ammonium + UTP in the cytosol. DCTP deaminase (EC 3.5.4.13), encoded by WP_028640811.1.

Purine metabolism
- ATP + Deoxyguanosine → ADP + DGMP + H+ in the cytosol. Deoxyguanosine kinase (EC 2.7.1.113, 2.7.1.145, 2.7.1.74), no gene assigned.

Folate biosynthesis
- Dihydroneopterin → Glycolaldehyde + 2 Amino 4 hydroxy 6 hydroxymethyl 7 8 dihydropteridine in the cytosol. Dihydroneopterin aldolase, no gene assigned.
- 4-Aminobenzoate + 2 Amino 4 hydroxy 6 hydroxymethyl 7 8 dihydropteridine → Dihydropteroate + H2O in the cytosol. Dihydropteroate synthase, encoded by WP_028641719.1.

UTP/CTP de novo Synthesis
- (S)-Dihydroorotate + Menaquinone 6 ⇌ Orotate + Menaquinol 6 in the cytosol. DHORD3 (EC 1.3.3.1), encoded by WP_028641244.1.

Riboflavin metabolism
- GTP + 3 H2O → Formate + 2 H+ + Diphosphate + 2 5 Diamino 6 hydroxy 4 5 phosphoribosylamino pyrimidine in the cytosol. GTP cyclohydrolase II, encoded by WP_028639514.1 or WP_028640678.1.
- H+ + H2O + 2 5 Diamino 6 hydroxy 4 5 phosphoribosylamino pyrimidine → 5-Amino-6-(5'-phosphoribosylamino)uracil + Ammonium in the cytosol. Diaminohydroxyphosphoribosylaminopyrimidine deaminase, encoded by WP_028641912.1.

Tetrahydrobiopterin
- H+ + NADH + 6,7-Dihydrobiopterin → NAD+ + Tetrahydrobiopterin in the cytosol. 6,7-dihydropteridine reductase (EC 1.5.1.34), no gene assigned.

Energy Metabolism
- 2 Fe3+ [extracellular space] + Ubiquinol [cytosol] → 2 Fe2+ [extracellular space] + 2 H+ [extracellular space] + Ubiquinone [cytosol]. Quinon:iron(III) oxidoreductase, no gene assigned.
- 3 H+ [cytosol] + NADH [cytosol] + Ubiquinone [cytosol] → NAD+ [cytosol] + 2 H+ [extracellular space] + Ubiquinol [cytosol]. NADH dehydrogenase, encoded by WP_051280699.1.

Respiratory chain
- NADP+ + Reduced ferredoxin ⇌ H+ + NADPH + Oxidized ferredoxin in the cytosol. FRDO (EC 1.18.1.2), encoded by WP_028641304.1 and WP_028641305.1.

Glycine, serine and threonine metabolism
- Glycine + H+ + Lipoylprotein → CO2 + S Aminomethyldihydrolipoylprotein in the cytosol. Glycine-cleavage complex (EC 1.4.4.2), encoded by WP_028641727.1 and WP_028641728.1 and WP_028641729.1.

One carbon pool by folate
- 5,6,7,8-Tetrahydrofolate + S Aminomethyldihydrolipoylprotein → 5,10-Methylenetetrahydrofolate + Ammonium + Dihydrolipolprotein in the cytosol. Glycine cleavage complex (EC 2.1.2.10), encoded by WP_028640525.1.

Membrane Metabolism
- 5 L Glutamyl L alanine → L-Alanine + 5-Oxoproline in the cytosol. GGLUCT2, no gene assigned.

Glyoxylate and dicarboxylate metabolism
- Glycolate + O2 → Glyoxylate + Hydrogen peroxide in the cytosol. Glycolate oxidase (EC 1.1.3.15), encoded by WP_028639783.1 and WP_028639785.1 and WP_051280082.1.
- Glyoxylate + H2O + NAD+ → 2 H+ + NADH + Oxalate in the cytosol. Glyoxylate oxidase, encoded by WP_028641025.1 or WP_028641471.1 or WP_051280892.1.

Glycogen Metabolism
- 1124 H2O + Glycogen (n=1500 repeat units) (glc alpha 1,4/6 glc) → 750 D-Glucose + 375 Maltose in the extracellular space. Glycogen hydrolysis by samylases, encoded by WP_051280599.1.

Calvin cycle/Pentose phosphate pathway
- (R)-S-Lactoylglutathione ⇌ Reduced glutathione + Methylglyoxal in the cytosol. Glyoxalase I; Ni-dependent (EC 4.4.1.5), encoded by WP_028641247.1.

Glutathione metabolism
- 2 Reduced glutathione + Hydrogen peroxide → Oxidized glutathione + 2 H2O in the cytosol. Glutathione peridoxase (EC 1.11.1.9), encoded by WP_028641296.1.
- ATP + 2 H2O + 5-Oxoproline → ADP + L-Glutamate + H+ + Phosphate in the cytosol. 5-Oxoproline amidohydrolase (ATP-hydrolysing) (ir) (EC 3.5.2.9), encoded by WP_028642099.1 or WP_028642100.1.

Terpenoid backbone biosynthesis
- Hydroxymethylglutaryl CoA → Acetoacetate + Acetyl-CoA in the cytosol. Hydroxymethylglutaryl-CoA lyase (EC 4.1.3.4), encoded by WP_028642098.1.

Laminarine Metabolism
- 14 H2O + Laminarin (n=30 repeat units, beta -1,3 glc) → 15 Laminaribiose in the extracellular space. Laminarinase (extracellular), encoded by WP_051280134.1.

Starch and sucrose metabolism
- H2O + Maltose → 2 D-Glucose in the cytosol. Alpha glucosidase (EC 3.2.1.20), encoded by WP_028639651.1.

Inositol phosphate metabolism
- D-Glucose 6-phosphate → 1D-myo-Inositol 1-phosphate in the cytosol. Myo Inositol 1 phosphate synthase (EC 5.5.1.4), encoded by WP_028640762.1.

1 2 Propanediol Catabolism
- CoA + NAD+ + Propanal ⇌ H+ + NADH + Propanoyl-CoA in the cytosol. Methylmalonate-semialdehyde dehydrogenase (propanol) (EC 1.2.1.87), encoded by WP_028639755.1.

Inositol Metabolism
- CoA + Malonate semialdehyde + NAD+ → Acetyl-CoA + CO2 + NADH in the cytosol. Methylmalonate-semialdehyde dehydrogenase (malonic semialdehyde) (EC 1.2.1.27), encoded by WP_028639755.1.

NAD Metabolism
- ATP + Deamino-NAD+ + L-Glutamine + H2O → AMP + L-Glutamate + H+ + NAD+ + Diphosphate in the cytosol. Nicotinate-mononucleotide adenylyltransferase (EC 6.3.5.1), encoded by WP_028642072.1.
- H2O + NMN → Phosphate + N Ribosylnicotinamide C11H15N2O5 in the cytosol. Nicotinamide ribonucleotide phosphohydrolase (EC 3.1.3.5), no gene assigned.

Other
- H+ + Ammonia ⇌ Ammonium in the cytosol. Ammomnium proton dissociation, spontaneous (no gene).

Biomass and maintenance functions
- ATP + H2O → ADP + H+ + Phosphate in the cytosol. Nucleoside-triphosphatase (ATP) (EC 3.6.4.9), encoded by WP_028639656.1 or WP_028640747.1 or WP_028641336.1.
- ATP + H2O → ADP + H+ + Phosphate in the cytosol. ATP maintenance requirement (EC 3.6.1.15, 3.6.1.3, 3.6.1.5), spontaneous (no gene).

Gluconeogenesis
- H+ + Pyruvate + Lipoamide → CO2 + S-Acetyldihydrolipoamide in the cytosol. Pyruvate dehydrogenase (lipoamide) (EC 1.2.4.1), encoded by WP_028640094.1.
- CoA + S-Acetyldihydrolipoamide ⇌ Acetyl-CoA + Dihydrolipoamide in the cytosol. Pyruvate dehydrogenase (dihydrolipoamide) reversible (EC 2.3.1.12), no gene assigned.

Homogentisate Pathway
- O2 + L-Phenylalanine + Tetrahydrobiopterin → H2O + L-Tyrosine + 6,7-Dihydrobiopterin in the cytosol. L-Phenylalanine,tetrahydrobiopterin:oxygen oxidoreductase (4-hydroxylating) Phenylalanine, tyrosine and tryptophan biosynthesis EC:1.14.16.1, encoded by WP_028640020.1.

Respiration
- ATP + Diphosphate → ADP + Inorganic triphosphate in the cytosol. Polyphosphate kinase, encoded by WP_028640674.1 or WP_084600967.1.
- ATP + Phosphate → ADP + Diphosphate in the cytosol. Polyphosphate kinase, encoded by WP_028640674.1.

Vitamin B6 metabolism
- O2 + Pyridoxine → Hydrogen peroxide + Pyridoxal in the cytosol. Pyridoxine oxidase (EC 1.4.3.5), encoded by WP_036520927.1.

Pyridoxine Metabolism
- 2 Hydrogen peroxide + Pyridoxamine → 2 H2O + Ammonium + 0.5 O2 + Pyridoxal in the cytosol. Pyridoxal oxidase (EC 1.4.3.5), encoded by WP_036520927.1.

Alternate Carbon source
- H2O + Raffinose → D-Fructose + Melibiose in the periplasm. Raffinose hydrolase (EC 3.2.1.26), no gene assigned.

PEP-dependent transporter
- Phosphoenolpyruvate [cytosol] + D-Sorbitol [extracellular space] → Pyruvate [cytosol] + D-Sorbitol 6-phosphate [cytosol]. D-sorbitol transport via PEP:Pyr PTS, no gene assigned.

Secondary transporters
- H+ [extracellular space] + D-Sorbitol [extracellular space] → H+ [cytosol] + D-Sorbitol [cytosol]. D sorbitol transport in via proton symport, no gene assigned.

Oxidoreduction of electron transfer metabolites
- H+ + NADPH + Succinyl-CoA ⇌ CoA + NADP+ + Succinic semialdehyde in the cytosol. Succinyl-coA reductase (NADPH) (EC 1.2.1.76), encoded by WP_036520181.1.

Cofactor and Prosthetic Group Metabolism
- Hydrogen peroxide + Reduced thioredoxin → 2 H2O + Oxidized thioredoxin in the cytosol. Hydrogen peroxide reductase (thioredoxin) (EC 1.11.1.16), encoded by (WP_028639536.1 and WP_051280512.1) or (WP_028640270.1 and WP_028641774.1) or (WP_028641774.1 and WP_051280512.1).